L-cysteine biosynthesis in Penicillium camemberti FM 013

Class: Amino-acid biosynthesis. Proteins placed by automatic annotation (unreviewed entries).

Sub-pathway: L-cysteine from L-homocysteine and L-serine
Step 1 of 2: cystathionine beta-synthase (EC 4.2.1.22). Genes: PCAMFM013_S014g000028 (A0A0G4PFP8)
  L-homocysteine + L-serine = L,L-cystathionine + H2O [RHEA:10112]
